Organism: Marinobacter manganoxydans MnI7-9. Proteins placed by automatic annotation (unreviewed entries).

Member: pyruvate, water dikinase (EC 2.7.9.2). Genes: KYE_15347 (G6YW41)
  pyruvate + ATP + H2O = phosphoenolpyruvate + AMP + phosphate + 2 H(+) [RHEA:11364]
Member: glucose-6-phosphate isomerase (EC 5.3.1.9). Genes: pgi (KYE_01396, G6YN76)
  alpha-D-glucose 6-phosphate = beta-D-fructose 6-phosphate [RHEA:11816]
Member: triose-phosphate isomerase (EC 5.3.1.1). Genes: tpiA (KYE_06416, G6YR10)
  D-glyceraldehyde 3-phosphate = dihydroxyacetone phosphate [RHEA:18585]
Member: phosphoenolpyruvate carboxykinase (ATP) (EC 4.1.1.49). Genes: pckA (KYE_17023, G6YWZ1)
  oxaloacetate + ATP = phosphoenolpyruvate + ADP + CO2 [RHEA:18617]

Pathway: gluconeogenesis (carbohydrate biosynthesis) in Marinobacter manganoxydans MnI7-9.
